Heme biosynthesis in Magnetospira QH-2

Genome GCF_000968135.1 (Alphaproteobacteria); 9 of 14 orthologous groups present.

- GlnS, Glutamyl-tRNA synthetase (COG0008; EC 6.1.1.17): MGMAQ_RS02900 (WP_046020357.1, 287 aa), MGMAQ_RS09975 (WP_046021429.1, 467 aa), MGMAQ_RS14505 (WP_046022106.1, 565 aa)
- HemA, Glutamyl-tRNA reductase (COG0373; EC 1.2.1.70): MGMAQ_RS06045 (WP_046020833.1, 421 aa)
- HemB, Delta-aminolevulinic acid dehydratase (porphobilinogen synthase) (COG0113; EC 4.2.1.24): MGMAQ_RS08880 (WP_082085572.1, 321 aa)
- HemC, Porphobilinogen deaminase (COG0181; EC 2.5.1.61): MGMAQ_RS17055 (WP_046022495.1, 314 aa)
- HemD, Uroporphyrinogen-III synthase (COG1587; EC 4.2.1.75): MGMAQ_RS17050 (WP_046022494.1, 241 aa)
- HemE, Uroporphyrinogen-III decarboxylase (COG0407; EC 4.1.1.37): MGMAQ_RS18315 (WP_148561021.1, 346 aa)
- HemN, Coproporphyrinogen III oxidase, SAM-dependent (COG0635; EC 1.3.98.3): MGMAQ_RS06445 (WP_046020898.1, 449 aa), MGMAQ_RS18485 (WP_046022714.1, 377 aa)
- HemJ, Protoporphyrinogen oxidase HemJ (COG1981; EC 1.3.99.-): MGMAQ_RS18305 (WP_046022687.1, 151 aa)
- HemH, Protoheme ferro-lyase (ferrochelatase) (COG0276; EC 4.99.1.1): MGMAQ_RS18310 (WP_046022688.1, 342 aa)
Not found in this genome: HemL (COG0001), HemF (COG0408), FldA (COG0716), HemY (COG1232), CysG2 (COG1648)
